Heme biosynthesis in Pontimonas salivibrio CL-TW6

Genome GCF_002950575.1 (Actinomycetota); 10 of 14 orthologous groups present.

- GlnS, Glutamyl-tRNA synthetase (COG0008; EC 6.1.1.17): C3B54_RS02800 (WP_104913148.1, 503 aa)
  tRNA(Glu) + L-glutamate + ATP = L-glutamyl-tRNA(Glu) + AMP + diphosphate
- HemA, Glutamyl-tRNA reductase (COG0373; EC 1.2.1.70): C3B54_RS04350 (WP_104913408.1, 442 aa)
  (S)-4-amino-5-oxopentanoate + tRNA(Glu) + NADP(+) = L-glutamyl-tRNA(Glu) + NADPH + H(+)
- HemL, Glutamate-1-semialdehyde aminotransferase (COG0001; EC 5.4.3.8): C3B54_RS04330 (WP_104913404.1, 434 aa)
  (S)-4-amino-5-oxopentanoate = 5-aminolevulinate
- HemB, Delta-aminolevulinic acid dehydratase (porphobilinogen synthase) (COG0113; EC 4.2.1.24): C3B54_RS04335 (WP_104913405.1, 332 aa)
  2 5-aminolevulinate = porphobilinogen + 2 H2O + H(+)
- HemC, Porphobilinogen deaminase (COG0181; EC 2.5.1.61): C3B54_RS04345 (WP_104913407.1, 326 aa)
  4 porphobilinogen + H2O = hydroxymethylbilane + 4 NH4(+)
- HemD, Uroporphyrinogen-III synthase (COG1587; EC 4.2.1.75): C3B54_RS04340 (WP_104913406.1, 255 aa)
  hydroxymethylbilane = uroporphyrinogen III + H2O
- HemE, Uroporphyrinogen-III decarboxylase (COG0407; EC 4.1.1.37): C3B54_RS04355 (WP_104913409.1, 359 aa)
  uroporphyrinogen III + 4 H(+) = coproporphyrinogen III + 4 CO2
- HemN, Coproporphyrinogen III oxidase, SAM-dependent (COG0635; EC 1.3.98.3): C3B54_RS03995 (WP_104913350.1, 410 aa)
  coproporphyrinogen III + 2 S-adenosyl-L-methionine = protoporphyrinogen IX + 2 5'-deoxyadenosine + 2 L-methionine + 2 CO2
- HemY, Protoporphyrinogen IX oxidase (COG1232; EC 1.3.3.4): C3B54_RS04360 (WP_158665531.1, 463 aa)
  protoporphyrinogen IX + 3 O2 = protoporphyrin IX + 3 H2O2
- HemH, Protoheme ferro-lyase (ferrochelatase) (COG0276; EC 4.99.1.1): C3B54_RS04370 (WP_104913412.1, 365 aa)
Not found in this genome: HemF (COG0408), FldA (COG0716), HemJ (COG1981), CysG2 (COG1648)
